Organism: Mus musculus (translated from human by orthology)
Evidence: text mining, prediction, high-throughput screens or automatic expansion of pathway diagrams; not curated as such by hand

Text-mined or predicted regulation:
- Transcription factors without a cited paper, each regulates transcription of [this gene product]: Foxj2, Klf13, Srebf1 [ReMap, DoRothEA confidence D]

Target: Lrrc74b
Identifier: Q14BP6
Protein name: Leucine-rich repeat-containing protein 74B